L-methionine biosynthesis via salvage pathway in Microstroma glucosiphilum

Class: Amino-acid biosynthesis. Proteins placed by automatic annotation (unreviewed entries).

Sub-pathway: S-methyl-5-thio-alpha-D-ribose 1-phosphate from S-methyl-5'-thioadenosine (phosphorylase route)
Step 1 of 1: S-methyl-5'-thioadenosine phosphorylase (EC 2.4.2.28). Genes: BCV69DRAFT_280321 (A0A316UBV2)
  S-methyl-5'-thioadenosine + phosphate = 5-(methylsulfanyl)-alpha-D-ribose 1-phosphate + adenine [RHEA:11852]
